Mureine biosynthesis in Elusimicrobium minutum Pei191

Genome GCF_000020145.1 (Other_Bacteria); 11 of 11 orthologous groups present.

- MurA, UDP-N-acetylglucosamine enolpyruvyl transferase (COG0766; EC 2.5.1.7): EMIN_RS05575 (WP_012415260.1, 422 aa)
  phosphoenolpyruvate + UDP-N-acetyl-alpha-D-glucosamine = UDP-N-acetyl-3-O-(1-carboxyvinyl)-alpha-D-glucosamine + phosphate
- MurB, UDP-N-acetylmuramate dehydrogenase (COG0812; 1.3.1.98): EMIN_RS06470 (WP_012415436.1, 298 aa)
  UDP-N-acetyl-alpha-D-muramate + NADP(+) = UDP-N-acetyl-3-O-(1-carboxyvinyl)-alpha-D-glucosamine + NADPH + H(+)
- MurC, UDP-N-acetylmuramate-alanine ligase (COG0773; EC 6.3.2.8): EMIN_RS00190 (WP_012414220.1, 475 aa)
  UDP-N-acetyl-alpha-D-muramate + L-alanine + ATP = UDP-N-acetyl-alpha-D-muramoyl-L-alanine + ADP + phosphate + H(+)
- MurD, UDP-N-acetylmuramoylalanine-D-glutamate ligase (COG0771; EC 6.3.2.9): EMIN_RS07720 (WP_012415674.1, 452 aa)
  UDP-N-acetyl-alpha-D-muramoyl-L-alanine + D-glutamate + ATP = UDP-N-acetyl-alpha-D-muramoyl-L-alanyl-D-glutamate + ADP + phosphate + H(+)
- MurE, UDP-N-acetylmuramyl tripeptide synthase (COG0769; EC 6.3.2.13): EMIN_RS07715 (WP_012415673.1, 479 aa)
  UDP-N-acetyl-alpha-D-muramoyl-L-alanyl-D-glutamate + meso-2,6-diaminopimelate + ATP = UDP-N-acetyl-alpha-D-muramoyl-L-alanyl-gamma-D-glutamyl-meso-2,6-diaminopimelate + ADP + phosphate + H(+)
- MurF, UDP-N-acetylmuramyl pentapeptide synthase (COG0770; EC 6.3.2.10): EMIN_RS06380 (WP_012415418.1, 450 aa)
  UDP-N-acetyl-alpha-D-muramoyl-L-alanyl-gamma-D-glutamyl-L-lysine + D-alanyl-D-alanine + ATP = UDP-N-acetyl-alpha-D-muramoyl-L-alanyl-gamma-D-glutamyl-L-lysyl-D-alanyl-D-alanine + ADP + phosphate + H(+)
- Rfe, UDP-N-acetylmuramyl pentapeptide phosphotransferase/UDP-N-acetylglucosamine-1-phosphate transferase (COG0472; EC 2.7.8.13): EMIN_RS04580 (WP_012415062.1, 342 aa), EMIN_RS06375 (WP_238523717.1, 354 aa)
  UDP-N-acetyl-alpha-D-muramoyl-L-alanyl-gamma-D-glutamyl-L-lysyl-D-alanyl-D-alanine + di-trans,octa-cis-undecaprenyl phosphate = Mur2Ac(oyl-L-Ala-gamma-D-Glu-L-Lys-D-Ala-D-Ala)-di-trans,octa-cis-undecaprenyl diphosphate + UMP
- MurG, UDP-N-acetylglucosamine:LPS N-acetylglucosamine transferase (COG0707; EC 2.4.1.227): EMIN_RS06365 (WP_012415415.1, 361 aa)
  Mur2Ac(oyl-L-Ala-gamma-D-Glu-L-Lys-D-Ala-D-Ala)-di-trans,octa-cis-undecaprenyl diphosphate + UDP-N-acetyl-alpha-D-glucosamine = beta-D-GlcNAc-(1->4)-Mur2Ac(oyl-L-Ala-gamma-D-Glu-L-Lys-D-Ala-D-Ala)-di-trans,octa-cis-undecaprenyl diphosphate + UDP + H(+)
- MurI, Glutamate racemase (COG0796; EC 5.1.1.3): EMIN_RS01410 (WP_012414454.1, 264 aa)
  L-glutamate = D-glutamate
- DdlA, D-alanine-D-alanine ligase (COG1181; EC 6.3.2.4): EMIN_RS05560 (WP_012415257.1, 353 aa)
  2 D-alanine + ATP = D-alanyl-D-alanine + ADP + phosphate + H(+)
- Alr, Alanine racemase (COG0787; EC 5.1.1.1): EMIN_RS01660 (WP_012414500.1, 369 aa)
  L-alanine = D-alanine
